Organism: Palleronia sediminis. Proteins placed by automatic annotation (unreviewed entries).

Sub-pathway: glycolate from 2-phosphoglycolate
Step 1 of 1: phosphoglycolate phosphatase (EC 3.1.3.18). Genes: gph (E2L08_02295, A0A4R6AJ31)
  2-phosphoglycolate + H2O = glycolate + phosphate [RHEA:14369]

Pathway: glycolate biosynthesis (organic acid metabolism) in Palleronia sediminis.
